Carbohydrate-active enzymes of one genome, by CAZy family (JGI protein ids).
Glycoside Hydrolases (GH) in 225 proteins; GlycosylTransferases (GT) in 73 proteins; Polysaccharide Lyases (PL) in 14 proteins; Carbohydrate Esterases (CE) in 32 proteins; Auxiliary Activitys (AA) in 113 proteins; Carbohydrate-Binding Modules (CBM) in 74 proteins

GH1
  874735
  973128
  995941
GH2
  874963
  882746
GH3
  996501
  868007
  992441
  817828
  905056
  882175
  873178
  796915
  871560
GH5
  812298
  988119
  807171
  956072
  820061
  929541
  932592
  25392
  139286
  880902
  938705
  911475
  872145
  834522
  547093
  845454
  998025
  876730
  904553
  932594
  932199
  797953
GH6
  816624
GH7
  236940
GH7+CBM1
  868118
  539362
  539367
GH9
  826438
GH10
  913714
  880116
  895819
GH10+CBM1
  899640
GH11
  776230
  778490
GH11+CBM1
  996873
GH12
  906092
  832091
GH13
  374836
  923828
  883754
GH13+CBM20
  928064
GH13+GH133
  871161
GH13+GT5
  873370
GH15
  882741
GH15+CBM20
  811097
  304002
GH16
  876634
  881992
  934894
  838094
  871780
  888989
  99832
  831467
  871788
  906215
  907423
  797464
  912275
  871903
  332576
  930516
  871784
  872622
  883566
  857678
  882172
  876629
  878482
  880705
  813876
  878694
  352993
GH17
  826009
  815506
  65667
  883703
  796406
GH18
  815884
  182300
  938179
  798756
  911544
  898510
  875842
  992496
  989816
  992516
  399257
  884239
  885062
  872901
GH18+CBM5
  806951
GH18+CBM5+CBM5
  815893
GH20
  317356
  880258
GH23
  875413
GH24
  815213
GH25
  873956
  869263
  827797
GH27
  993814
  985533
GH28
  809435
  993753
  906434
  927270
  885419
GH30
  903016
GH31
  873381
  880362
  844291
GH35
  930420
  900488
  882245
  937871
GH37
  880269
  884095
GH38
  877327
GH43
  927205
  928011
GH43+CBM35
  817613
GH43+CBM91
  853440
GH44
  825114
  708241
GH45
  875483
  992620
GH47
  67788
  877530
  875029
  876546
  816302
  911048
  705518
  885229
  877731
  705361
GH51
  149706
  150592
  481949
GH53
  822875
GH54+CBM42
  165081
  908802
  905790
GH55
  505907
  956056
  886442
GH63
  871844
GH71
  913178
  809876
  873846
  181683
GH72+CBM43
  879597
GH74+CBM1
  805979
GH76
  879741
GH78
  810705
GH79
  952016
  872916
  905016
  871592
  884295
  998312
  807983
GH85
  840302
GH88
  796926
GH92
  893891
  806378
  990462
  451546
GH95
  688266
  983597
GH105
  997728
GH115
  517933
  930700
GH125
  798797
GH128
  869912
  997131
  865847
  847277
  850648
GH131+CBM1
  197146
GH152
  927308
  536133
  974373
GH154
  993443
GH162
  983632
  939397
GH195
  435959
GHnc
  403644
  931826
  879213
  874465
  875663
  810886
  63133
GT1
  870197
  904219
  810272
  796937
  835517
  870198
  881249
  879908
  880884
GT2
  873038
  883028
  822108
  880710
  818653
  989709
  931094
  794956
  812679
  989561
  870077
  884417
  349831
GT3
  882804
GT4
  809250
  881274
  877036
  926950
GT8
  867588
  915316
  933730
  814321
GT15
  874549
  844328
  850474
  990845
  863870
  915001
GT17
  916497
GT20
  924896
  872670
  697061
GT21
  878473
GT22
  872107
  870139
  797223
GT24
  807681
GT31
  879886
GT32
  882338
GT33
  921708
GT35
  797102
GT39
  839302
  828999
  813217
GT48
  800926
  536678
GT49
  822694
GT50
  872154
GT57
  875081
  813769
GT58
  881246
GT59
  854631
GT66
  988769
GT69
  903767
GT76
  872492
GT90
  998858
  903771
  830395
GTnc
  843041
  806922
  797466
  806989
  352918
PL1
  911324
PL4
  827743
  576237
PL8
  803430
  974751
PL14
  931348
  874055
  883606
  840738
  804537
PL35
  878475
PL38
  997350
  878129
PL42
  876764
CE1+CBM1
  915873
  891980
CE4
  966925
  829365
  877075
  878595
  876051
  877460
  801612
  871387
  865440
  877463
  814190
CE8
  990220
  935891
  799870
  909128
CE9
  870534
CE12
  796279
  869797
CE15
  151893
CE16
  812618
  933290
  43935
CEnc
  914472
  818367
  872259
  801301
  812120
  904789
AA1
  910146
  854046
  918691
  997799
  967363
  807242
  358213
  876971
  994562
  962549
  991445
AA2
  909258
  886015
  615738
  399048
  964066
  326070
  914724
  922610
  174693
  881138
  887487
  923628
  570537
  939273
  998655
  874193
AA3
  934736
  374267
  994551
  882014
  968789
  893630
  918428
  254139
  880108
  132527
  878258
  927604
  905186
  881620
  66170
  814420
  881479
  853995
  995297
  871544
  852325
  795964
  904933
  797426
  872666
  913323
  807519
  924060
  937732
  148075
  842407
  895815
  937016
  268687
  909003
  268894
  853224
  922854
  927801
  885724
  883957
  928906
  909365
  937362
  884001
  50335
  836900
AA5
  875344
  916651
  810001
  815715
  797409
  875862
  872179
  936671
  997796
AA6
  885384
  996849
  841812
AA7
  971059
  865538
AA8+AA3
  858359
AA9
  905880
  839720
  823268
  928048
  885380
  879088
  928065
  933056
  805038
  774754
  224508
  872032
  861513
AA9+CBM1
  889916
  983107
  893748
  878751
  902943
AA10
  878673
AA12
  642988
AA14
  549548
  845009
  881859
CBM1
  533687
  355108
  885054
  895824
  927269
  902956
CBM1+CE15
  904682
CBM1+CE16
  938685
CBM1+GH10
  927913
  796906
CBM1+GH27
  451094
CBM1+GH3
  857448
CBM1+GH43+CBM91
  998162
CBM1+GH5
  892325
  936815
  929882
  399484
CBM1+GH6
  852728
CBM1+GH62
  908076
  882961
  882964
CBM5
  932490
CBM12
  870629
CBM13
  934001
  884055
  866221
  874191
  885383
  841310
  885382
  874844
  888689
CBM13+CBM13
  853004
CBM18+GH16
  871686
CBM21
  580984
  352012
CBM48
  991518
CBM48+GH13
  875773
CBM50
  691635
  801886
CBM50+CBM50
  45302
  994218
  446300
CBM50+CBM50+CBM50+CBM50+CBM50
  992517
CBM50+CBM50+CBM50+CBM50+CBM50+CBM50+CBM50
  877257
CBM67+CBM67
  922259
  934480
  787867

Name of this entry: Pholiota conissans CIRM-BRFM 674 v1.0 (Phocon1).